TRNA-queuosine biosynthesis in Arsenicibacter rosenii

Class: tRNA modification. Proteins placed by automatic annotation (unreviewed entries).

Member: tRNA-guanosine(34) preQ1 transglycosylase (EC 2.4.2.29). Genes: tgt (BLX24_24780, A0A1S2VCF2)
  7-aminomethyl-7-carbaguanine + guanosine(34) in tRNA = 7-aminomethyl-7-carbaguanosine(34) in tRNA + guanine [RHEA:24104]
Member: S-adenosylmethionine:tRNA ribosyltransferase-isomerase (EC 2.4.99.17). Genes: queA (BLX24_04385, A0A1S2VMT7)
  7-aminomethyl-7-carbaguanosine(34) in tRNA + S-adenosyl-L-methionine = epoxyqueuosine(34) in tRNA + adenine + L-methionine + 2 H(+) [RHEA:32155]
Member: epoxyqueuosine reductase (EC 1.17.99.6). Genes: queG (BLX24_00180, A0A1S2VP95)
  epoxyqueuosine(34) in tRNA + AH2 = queuosine(34) in tRNA + A + H2O [RHEA:32159]
